Cysteine biosynthesis in Brucepastera parasyntrophica RmG11

Genome GCF_022376835.1 (Spirochaetota); 2 of 8 orthologous groups present.

- CysE, Serine acetyltransferase (COG1045; EC 2.3.1.30): K7I13_RS12560 (WP_255946186.1, 284 aa)
  L-serine + acetyl-CoA = O-acetyl-L-serine + CoA
- CysK, Cysteine synthase (COG0031; EC 2.5.1.47): K7I13_RS07280 (WP_255949094.1, 85 aa), K7I13_RS07285 (WP_255949096.1, 261 aa), K7I13_RS10470 (WP_255945402.1, 305 aa)
  O-acetyl-L-serine + hydrogen sulfide = L-cysteine + acetate
Not found in this genome: CysN (COG2895), MET3 (COG2046), CysC (COG0529), CysH (COG0175), CysJ (COG0369), CysI (COG0155)
